Trehalose biosynthesis in Virgisporangium aurantiacum

Class: Glycan biosynthesis. Proteins placed by automatic annotation (unreviewed entries).

Member: trehalose-phosphatase (EC 3.1.3.12). Genes: Vau01_117810 (A0A8J3ZMP4), Vau01_088300 (A0A8J4E4P6)
  alpha,alpha-trehalose 6-phosphate + H2O = alpha,alpha-trehalose + phosphate [RHEA:23420]
Other members. Genes: Vau01_056490 (A0A8J3ZBA5)
